Protein modification > targeting peptide maturation > plastid
Amborella trichopoda, MapMan bin assignment (PLAZA 5.0)

Identifier: 18.11.3
Parent bin: Protein modification > targeting peptide maturation
Child terms with annotated genes: Protein modification > targeting peptide maturation > plastid > plastidial protease (EGY) (2); Protein modification > targeting peptide maturation > plastid > plastidial inner envelope protease (AraSP) (7); Protein modification > targeting peptide maturation > plastid > carboxy-terminal processing peptidase (CtpA) (3); Protein modification > targeting peptide maturation > plastid > plastidic signal peptidase (PLSP/TPP) (3); Protein modification > targeting peptide maturation > plastid > stromal processing peptidase (SPP) (1)

Protein modification > targeting peptide maturation > plastid > plastidial protease (EGY) (2):
- ATR0618G156
- ATR0697G253

Protein modification > targeting peptide maturation > plastid > plastidial inner envelope protease (AraSP) (7):
- ATR0069G018
- ATR0069G030
- ATR0681G167
- ATR0753G011
- ATR0775G001
- ATR0794G038
- ATR0820G169

Protein modification > targeting peptide maturation > plastid > carboxy-terminal processing peptidase (CtpA) (3):
- ATR0304G034
- ATR0723G067
- ATR0605G274

Protein modification > targeting peptide maturation > plastid > plastidic signal peptidase (PLSP/TPP) (3):
ATR0733G003, ATR0315G121, ATR0584G047

Protein modification > targeting peptide maturation > plastid > stromal processing peptidase (SPP) (1):
- ATR0605G213
